Pathway: Pentose and glucuronate interconversions - Saccharolobus solfataricus P2
KEGG pathway sso00040
Organism: Saccharolobus solfataricus P2 (Prokaryotes > Archaea > Thermoproteota > Saccharolobus)
Projected from a reference pathway through KEGG orthologs, so not all of it need apply to this organism.
Class: Metabolism > Carbohydrate metabolism

Reactions:
* UDP-glucose <=> UDP-glucuronate. UDP-glucose + H2O + 2 NAD+ <=> UDP-glucuronate + 2 NADH + 2 H+ (R00286, EC 1.1.1.22). Catalysed by UDPglucose 6-dehydrogenase: ugd (SSO0810).
* beta-D-Glucuronoside => D-Glucuronate. H2O + beta-D-Glucuronoside <=> D-Glucuronate + Alcohol (R01478, EC 3.2.1.31). Catalysed by beta-glucuronidase: gusB (SSO3036).
* Xylitol <=> D-Xylulose. Xylitol + NAD+ <=> D-Xylulose + NADH + H+ (R01896, EC 1.1.1.14). Catalysed by L-iditol 2-dehydrogenase: SSO3237.
* D-Glucose 1-phosphate => UDP-glucose. UTP + D-Glucose 1-phosphate <=> Diphosphate + UDP-glucose (R00289, EC 2.7.7.9). Catalysed by UTP--glucose-1-phosphate uridylyltransferase: SSO0813.
* 2-Dehydro-3-deoxy-D-xylonate => 2,5-Dioxopentanoate. 2-Dehydro-3-deoxy-D-xylonate <=> 2,5-Dioxopentanoate + H2O (R09186, EC 4.2.1.141). Catalysed by 2-dehydro-3-deoxy-D-arabinonate dehydratase: SSO3118.
* 2,5-Dioxopentanoate => 2-Oxoglutarate. 2,5-Dioxopentanoate + NADP+ + H2O <=> 2-Oxoglutarate + NADPH + H+ (R00264, EC 1.2.1.26). Catalysed by 2,5-dioxopentanoate dehydrogenase: aldhT (SSO3117).
